Organism: Saccharothrix violaceirubra. Proteins placed by automatic annotation (unreviewed entries).

Sub-pathway: cob(II)yrinate a,c-diamide from precorrin-2 (aerobic route)
Step 9 of 10: hydrogenobyrinic acid a,c-diamide synthase (glutamine-hydrolyzing) (EC 6.3.5.9). Genes: cobB (F4559_001369, A0A7W7WU80)
  hydrogenobyrinate + 2 L-glutamine + 2 ATP + 2 H2O = hydrogenobyrinate a,c-diamide + 2 L-glutamate + 2 ADP + 2 phosphate + 2 H(+) [RHEA:12544]

Sub-pathway: cob(II)yrinate a,c-diamide from sirohydrochlorin (anaerobic route)
Step 6 of 10: cobalt-precorrin-5B (C(1))-methyltransferase (EC 2.1.1.195). Genes: cbiD (F4559_004475, A0A7W7T5U8)
  Co-precorrin-5B + S-adenosyl-L-methionine = Co-precorrin-6A + S-adenosyl-L-homocysteine [RHEA:26285]

Sub-pathway: adenosylcobalamin from cob(II)yrinate a,c-diamide
Step 2 of 7: corrinoid adenosyltransferase (EC 2.5.1.17). Genes: F4559_000947 (A0A7W7WUN4)
  2 cob(II)alamin + reduced [electron-transfer flavoprotein] + 2 ATP = 2 adenosylcob(III)alamin + 2 triphosphate + oxidized [electron-transfer flavoprotein] + 3 H(+) [RHEA:28671]
  2 cob(II)yrinate a,c diamide + reduced [electron-transfer flavoprotein] + 2 ATP = 2 adenosylcob(III)yrinate a,c-diamide + 2 triphosphate + oxidized [electron-transfer flavoprotein] + 3 H(+) [RHEA:11528]
Step 5 of 7: adenosylcobinamide-phosphate guanylyltransferase (EC 2.7.7.62); adenosylcobinamide kinase (EC 2.7.1.156). Genes: F4559_005113 (A0A7W7T727)
  adenosylcob(III)inamide phosphate + GTP + H(+) = adenosylcob(III)inamide-GDP + diphosphate [RHEA:22712]
  adenosylcob(III)inamide + GTP = adenosylcob(III)inamide phosphate + GDP + H(+) [RHEA:15765]
  adenosylcob(III)inamide + ATP = adenosylcob(III)inamide phosphate + ADP + H(+) [RHEA:15769]
Step 7 of 7: adenosylcobinamide-GDP ribazoletransferase (EC 2.7.8.26). Genes: cobS (F4559_005115, A0A7W7WY78)
  alpha-ribazole + adenosylcob(III)inamide-GDP = adenosylcob(III)alamin + GMP + H(+) [RHEA:16049]
  alpha-ribazole 5'-phosphate + adenosylcob(III)inamide-GDP = adenosylcob(III)alamin 5'-phosphate + GMP + H(+) [RHEA:23560]

Not placed at a step:
Other members. Genes: F4559_001370 (A0A7W7SZU4), F4559_004477 (A0A7W7T5T4), F4559_004476 (A0A7W7T5T6), cobD (F4559_005632, A0A7W7T821), cobQ (F4559_001337, A0A7W7WUZ6), F4559_004473 (A0A7W7WX64), F4559_004474 (A0A7W7WX79), F4559_004472 (A0A7W7WXX6)

Pathway: adenosylcobalamin biosynthesis (cofactor biosynthesis) in Saccharothrix violaceirubra.
